Organism: Clavibacter phaseoli. Proteins placed by automatic annotation (unreviewed entries).

Sub-pathway: 7,8-dihydroneopterin triphosphate from GTP
Step 1 of 1: GTP cyclohydrolase I (EC 3.5.4.16). Genes: folE (ITJ42_04650, A0A8I0VAK9)
  GTP + H2O = 7,8-dihydroneopterin 3'-triphosphate + formate + H(+) [RHEA:17473]

Pathway: 7,8-dihydroneopterin triphosphate biosynthesis (cofactor biosynthesis) in Clavibacter phaseoli.
